Pathway: Aminoacyl-tRNA biosynthesis - Thiomicrospira cyclica
KEGG pathway tcy00970
Organism: Thiomicrospira cyclica (Prokaryotes > Bacteria > other Gammaproteobacteria > Thiomicrospira)
Genes are placed on KEGG's reference pathway by orthology. The organism may not use every step.
Class: Genetic Information Processing > Translation

Reactions
- L-Glutamate => L-Glutamyl-tRNA(Glu). tRNA(Glu) + L-Glutamate + ATP <=> L-Glutamyl-tRNA(Glu) + Diphosphate + AMP (R05578, EC 6.1.1.17). Catalysed by glutamyl-tRNA synthetase: Thicy_0522.

Other genes on the map
- Thicy_R0009: tRNA-Ala [K14218]
- Thicy_R0021: tRNA-Ala [K14218]
- Thicy_R0032: tRNA-Ala [K14218]
- Thicy_R0014: tRNA-Arg [K14219]
- Thicy_R0017: tRNA-Arg [K14219]
- Thicy_R0045: tRNA-Arg [K14219]
- Thicy_R0051: tRNA-Arg [K14219]
- Thicy_R0048: tRNA-Asn [K14220]
- Thicy_R0029: tRNA-Asp [K14221]
- Thicy_R0031: tRNA-Asp [K14221]
- Thicy_R0037: tRNA-Cys [K14222]
- Thicy_R0050: tRNA-Gln [K14223]
- Thicy_R0033: tRNA-Glu [K14224]
- Thicy_R0035: tRNA-Glu [K14224]
- Thicy_R0004: tRNA-Gly [K14225]
- Thicy_R0034: tRNA-Gly [K14225]
- Thicy_R0036: tRNA-Gly [K14225]
- Thicy_R0018: tRNA-His [K14226]
- Thicy_R0008: tRNA-Ile [K14227]
- Thicy_R0020: tRNA-Ile [K14227]
- Thicy_R0001: tRNA-Leu [K14228]
- Thicy_R0024: tRNA-Leu [K14228]
- Thicy_R0027: tRNA-Leu [K14228]
- Thicy_R0038: tRNA-Leu [K14228]
- Thicy_R0041: tRNA-Lys [K14229]
- Thicy_R0025: tRNA-Met [K14230]
- Thicy_R0047: tRNA-Met [K14230]
- Thicy_R0049: tRNA-Met [K14230]
- Thicy_R0002: tRNA-Phe [K14231]
- Thicy_R0016: tRNA-Pro [K14232]
- Thicy_R0039: tRNA-Pro [K14232]
- Thicy_R0013: tRNA-Ser [K14233]
- Thicy_R0040: tRNA-Ser [K14233]
- Thicy_R0043: tRNA-Ser [K14233]
- Thicy_R0005: tRNA-Thr [K14234]
- Thicy_R0012: tRNA-Thr [K14234]
- Thicy_R0006: tRNA-Trp [K14235]
- Thicy_R0003: tRNA-Tyr [K14236]
- Thicy_R0026: tRNA-Val [K14237]
- Thicy_R0028: tRNA-Val [K14237]
- Thicy_R0030: tRNA-Val [K14237]
- Thicy_1249: Glutamyl-tRNA(Gln) amidotransferase subunit
- Thicy_1248: Aspartyl/glutamyl-tRNA(Asn/Gln) amidotransferase subunit
- Thicy_1250: Aspartyl/glutamyl-tRNA(Asn/Gln) amidotransferase subunit
